Pyrroloquinoline quinone biosynthesis in Rugamonas apoptosis

Class: Cofactor biosynthesis. Proteins placed by automatic annotation (unreviewed entries).

Member: pyrroloquinoline-quinone synthase (EC 1.3.3.11). Genes: pqqC (H3H39_15860, A0A7W2FB88)
  6-(2-amino-2-carboxyethyl)-7,8-dioxo-1,2,3,4,7,8-hexahydroquinoline-2,4-dicarboxylate + 3 O2 = pyrroloquinoline quinone + 2 H2O2 + 2 H2O + H(+) [RHEA:10692]
Member: PqqA peptide cyclase (EC 1.21.98.4). Genes: pqqE (H3H39_18585, A0A7W2FC63), pqqE (H3H39_15850, A0A7W2ILF7)
  [PQQ precursor protein] + S-adenosyl-L-methionine = E-Y cross-linked-[PQQ precursor protein] + 5'-deoxyadenosine + L-methionine + H(+) [RHEA:56836]
Other members. Genes: pqqB (H3H39_15865, A0A7W2FB54), pqqA (H3H39_15870, A0A7W2FBB2), pqqD (H3H39_15855, A0A7W2FBD7), pqqA (H3H39_18565, A0A7W2FC65), pqqD (H3H39_18560, A0A7W2FC85)
